Organism: Pseudoprimorskyibacter insulae. Proteins placed by automatic annotation (unreviewed entries).

Sub-pathway: (S)-dihydroorotate from bicarbonate
Step 1 of 3: carbamoyl-phosphate synthase (glutamine-hydrolyzing) (EC 6.3.5.5); glutaminase (EC 3.5.1.2). Genes: carA (PRI8871_01071, A0A2R8AQU5)
  hydrogencarbonate + L-glutamine + 2 ATP + H2O = carbamoyl phosphate + L-glutamate + 2 ADP + phosphate + 2 H(+) [RHEA:18633]
  L-glutamine + H2O = L-glutamate + NH4(+) [RHEA:15889]
Step 1 of 3: carbamoyl-phosphate synthase (glutamine-hydrolyzing) (EC 6.3.5.5); carbamoyl-phosphate synthase (ammonia) (EC 6.3.4.16). Genes: carB (PRI8871_03000, A0A2R8AYT2)
  hydrogencarbonate + L-glutamine + 2 ATP + H2O = carbamoyl phosphate + L-glutamate + 2 ADP + phosphate + 2 H(+) [RHEA:18633]
  hydrogencarbonate + NH4(+) + 2 ATP = carbamoyl phosphate + 2 ADP + phosphate + 2 H(+) [RHEA:18029]
Step 2 of 3: aspartate carbamoyltransferase (EC 2.1.3.2). Genes: pyrB (PRI8871_00143, A0A2R8ANI3)
  carbamoyl phosphate + L-aspartate = N-carbamoyl-L-aspartate + phosphate + H(+) [RHEA:20013]
Step 3 of 3: dihydroorotase (EC 3.5.2.3). Genes: pyrC_2 (PRI8871_02309, A0A2R8AX84)
  (S)-dihydroorotate + H2O = N-carbamoyl-L-aspartate + H(+) [RHEA:24296]

Sub-pathway: orotate from (S)-dihydroorotate (quinone route)
Step 1 of 1: dihydroorotate dehydrogenase (quinone) (EC 1.3.5.2). Genes: pyrD (PRI8871_00500, A0A2R8APF5)
  (S)-dihydroorotate + a quinone = orotate + a quinol [RHEA:30187]

Sub-pathway: UMP from orotate
Step 1 of 2: orotate phosphoribosyltransferase (EC 2.4.2.10). Genes: pyrE (PRI8871_02310, A0A2R8AWU1)
  orotidine 5'-phosphate + diphosphate = orotate + 5-phospho-alpha-D-ribose 1-diphosphate [RHEA:10380]
Step 2 of 2: orotidine-5'-phosphate decarboxylase (EC 4.1.1.23). Genes: pyrF (PRI8871_01471, A0A2R8AUV7)
  orotidine 5'-phosphate + H(+) = UMP + CO2 [RHEA:11596]

Pathway: UMP biosynthesis via de novo pathway (pyrimidine metabolism) in Pseudoprimorskyibacter insulae.
